MapMan bin: RNA biosynthesis > transcriptional regulation > Homeobox  transcription factor superfamily > transcription factor (PHD)
Species: Chlamydomonas reinhardtii
Database: MapMan bin assignment (PLAZA 5.0)
Identifier: 15.5.3.8
Parent bin: RNA biosynthesis > transcriptional regulation > Homeobox  transcription factor superfamily

Genes assigned to this bin (1):
- CHLRE_12g492200v5 (uncharacterized protein)
